Pathway: Virion - Lassa virus and SFTS virus - Nothobranchius furzeri (turquoise killifish)
KEGG pathway nfu03273
Organism: Nothobranchius furzeri (turquoise killifish) (Eukaryotes > Animals > Fishes > other Teleostei)
The steps and any description are KEGG's general ones. This genome's genes are matched to them by orthology.
Class: Genetic Information Processing > Information processing in viruses

Genes
- dag1 (107384839): dystroglycan 1 [K06265]
- 107391059: dystroglycan 1 [K06265]
- tfr1b (107383062): transferrin receptor protein 1-like [K06503]
- tfr1a (107384334): transferrin receptor protein 1-like isoform X1 [K06503]
- 107384335: transferrin receptor protein 1-like [K06503]
- lamp2 (107377987): lysosome-associated membrane glycoprotein 2 isoform X1 [K06528]
- lamp1a (107381631): lysosome-associated membrane glycoprotein 1 [K06528]
- lamp1b (107389812): lysosome-associated membrane glycoprotein 1-like [K06528]
- nrp2a (107381094): neuropilin 2 [K06819]
- 107390185: neuropilin 2 [K06819]
- 107376217: myosin-9-like isoform X1 [K10352]
- 107376256: myosin-10 isoform X1 [K10352]
- myh10 (107382258): myosin-10-like isoform X1 [K10352]
- 107382264: myosin-9-like [K10352]
- myh11a (107392802): myosin-11 isoform X1 [K10352]
- pcdh11 (107377141): protocadherin-11 X-linked-like isoform X1 [K16498]
- pcdh7b (107377330): protocadherin-7 isoform X1 [K16498]
